MapMan bin: DNA damage response > DNA repair polymerase activities > DNA polymerase theta (TEB)
Species: Lotus japonicus
Database: MapMan bin assignment (PLAZA 5.0)
Identifier: 14.2.2
Parent bin: DNA damage response > DNA repair polymerase activities

Genes assigned to this bin (1):
- Lj1g0022555
